# Flagellar assembly - Gemmata massiliana
KEGG pathway gms02040
Organism: Gemmata massiliana (Prokaryotes > Bacteria > Planctomycetota > Gemmata)
Genes are placed on KEGG's reference pathway by orthology. The organism may not use every step.
Class: Cellular Processes > Cell motility

Genes:
* SOIL9_13520: flagellar hook-basal body complex protein : Flagellar hook-basal body complex protein FliE OS=Desulfotomaculum hydrothermale Lam5 = DSM 18033 GN=fliE PE=3 SV=1: FliE [K02408]
* SOIL9_13510: flagellar m-ring protein : Flagellar M-ring protein OS=Candidatus Methylomirabilis oxyfera GN=fliF PE=3 SV=1: YscJ_FliF: YscJ_FliF_C [K02409]
* SOIL9_13500: flagellar motor switch protein : Flagellar motor switch protein FliG OS=Rhodothermus marinus (strain ATCC 43812 / DSM 4252 / R-10) GN=Rmar_0789 PE=4 SV=1: FliG_M: FliG_C [K02410]
* SOIL9_13490: Flagellar assembly protein FliH/Type III secretion system HrpE OS=Terriglobus saanensis (strain ATCC BAA-1853 / DSM 23119 / SP1PR4) GN=AciPR4_1814 PE=4 SV=1: FliH [K02411]
* SOIL9_13480: atp synthase : Flagellum-specific ATP synthase FliI OS=Clostridium acidurici (strain ATCC 7906 / DSM 604 / KCTC 5404 / 9a) GN=fliI PE=4 SV=1: ATP-synt_ab_N: ATP-synt_ab [K02412; EC 7.4.2.8]
* SOIL9_13470: flagellar export protein : : FliJ [K02413]
* SOIL9_13260: flagellar basal body-associated protein : Flagellar basal body-associated protein FliL OS=Labrenzia alexandrii DFL-11 GN=fliL PE=4 SV=1: FliL [K02415]
* SOIL9_13270: Flagellar motor switch protein FliM OS=Moorella thermoacetica (strain ATCC 39073) GN=Moth_0804 PE=4 SV=1: SpoA [K02416]
* SOIL9_13280: flagellar motor switch protein : Flagellar motor switch protein FliY OS=Lactobacillus mali KCTC 3596 = DSM 20444 GN=fliY PE=4 SV=1: SpoA [K02417]
* SOIL9_13290: : FliO [K02418]
* SOIL9_13450: flagellar biosynthesis protein : [K02418]
* SOIL9_13430: flagellar biosynthesis protein : Flagellar biosynthetic protein FliP OS=uncultured planctomycete GN=HGMM_F11F07C18 PE=3 SV=1: FliP [K02419]
* SOIL9_13420: flagellar biosynthetic protein : Flagellar biosynthesis protein FliQ OS=Clostridium ljungdahlii (strain ATCC 55383 / DSM 13528 / PETC) GN=fliQ PE=4 SV=1: Bac_export_3 [K02420]
* SOIL9_13410: flagellar biosynthesis protein : Flagellar biosynthetic protein fliR OS=Clostridium sp. CAG:253 GN=BN565_01317 PE=3 SV=1: Bac_export_1 [K02421]
* SOIL9_13390: flagellar biosynthesis protein : Flagellar biosynthesis protein FlhA OS=uncultured planctomycete GN=HGMM_F11F07C14 PE=4 SV=1: FHIPEP [K02400]
* SOIL9_13400: flagellar biosynthesis protein : Flagellar biosynthetic protein FlhB OS=Deferribacter desulfuricans (strain DSM 14783 / JCM 11476 / NBRC 101012 / SSM1) GN=flhB PE=4 SV=1: Bac_export_2 [K02401]
* SOIL9_13160: : SAF_2 [K02386]
* SOIL9_13540: flagellar basal-body rod protein : Flagellar basal body rod protein FlgB OS=Candidatus Kuenenia stuttgartiensis GN=flgB PE=3 SV=1: Flg_bb_rod [K02387]
* SOIL9_13530: flagellar basal body rod protein : Flagellar basal-body rod protein FlgC OS=Marinitoga piezophila (strain DSM 14283 / JCM 11233 / KA3) GN=Marpi_1604 PE=4 SV=1: Flg_bb_rod: Flg_bbr_C [K02388]
* SOIL9_13310: Flagellar hook capping protein OS=Bacillus sp. 1NLA3E GN=B1NLA3E_18280 PE=4 SV=1: FlgD [K02389]
* SOIL9_13300: flagellar hook protein : Flagellar hook-basal body protein OS=Cellulomonas fimi (strain ATCC 484 / DSM 20113 / JCM 1341 / NBRC 15513 / NCIMB 8980 / NCTC 7547) GN=Celf_0679 PE=4 SV=1: Flg_bb_rod: FlaE: Flg_bbr_C [K02390]
* SOIL9_13140: Flagellar basal body rod protein FlgG OS=uncultured planctomycete GN=HGMM_F33C03C05 PE=4 SV=1: Flg_bbr_C [K02391]
* SOIL9_13150: flagellar basal body rod protein : Flagellar basal body rod protein FlgG OS=uncultured planctomycete GN=HGMM_F33C03C04 PE=4 SV=1: Flg_bb_rod: Flg_bbr_C [K02392]
* SOIL9_45510: Flagellar basal body rod protein FlgG OS=uncultured planctomycete GN=HGMM_F33C03C04 PE=4 SV=1 [K02392]
* SOIL9_47220: flagellar basal body rod protein : Flagellar hook basal-body protein FlgG OS=Aquifex aeolicus (strain VF5) GN=flgG2 PE=4 SV=1: Flg_bb_rod: Flg_bbr_C [K02392]
* SOIL9_58010: Flagellar basal-body rod protein FlgG OS=Novosphingobium pentaromativorans US6-1 GN=flgG PE=4 SV=1 [K02392]
* SOIL9_13170: flagellar l-ring protein : Flagellar L-ring protein FlgH OS=uncultured planctomycete GN=HGMM_F33C03C02 PE=4 SV=1: FlgH [K02393]
* SOIL9_13180: flagellar p-ring protein : Flagellar P-ring protein OS=Desulfohalobium retbaense (strain DSM 5692) GN=flgI PE=3 SV=1: FlgI [K02394]
* SOIL9_13190: FlgJ family peptidoglycan hydrolase OS=Leclercia adecarboxylata ATCC 23216 = NBRC 102595 GN=flgJ PE=4 SV=1: Rod-binding [K02395]
* SOIL9_13210: flagellar hook-associated protein : Uncharacterized protein OS=uncultured bacterium GN=ACD_79C00963G0004 PE=4 SV=1: Flg_bb_rod: Flagellin_C [K02396]
* SOIL9_13220: flagellar hook-associated protein : Similar to flagellar hook-associated protein FlgL OS=Candidatus Kuenenia stuttgartiensis GN=flgL PE=4 SV=1: Flagellin_N [K02397]
* SOIL9_13110: protein containing flagellin : Flagellar protein OS=Geobacillus sp. A8 GN=GA8_04200 PE=4 SV=1: Flagellin_N: Flagellin_C [K02406]
* SOIL9_13120: flagellar hook protein : Flagellar hook-associated 2 domain protein OS=Methylovorus glucosetrophus (strain SIP3-4) GN=Msip34_0750 PE=4 SV=1: FliD_N: FliD_C [K02407]
* SOIL9_13130: flagellar protein : Flagellar protein FliS OS=Natranaerobius thermophilus (strain ATCC BAA-1301 / DSM 18059 / JW/NM-WN-LF) GN=Nther_2228 PE=4 SV=1: FliS [K02422]
* SOIL9_13360: flagellar motor protein : MotA/TolQ/ExbB proton channel OS=Planctomyces limnophilus (strain ATCC 43296 / DSM 3776 / IFAM 1008 / 290) GN=Plim_2583 PE=4 SV=1: MotA_ExbB [K02556]
* SOIL9_13350: flagellar motor protein : Motility protein B, N-terminal domain protein OS=Gemmatimonadetes bacterium KBS708 GN=J421_0225 PE=4 SV=1: MotB_plug [K02557]
* unnamed protein product (SOIL9_66740): BLAST_uniprot: no_hits [K02398]
* SOIL9_03950: rna polymerase sigma70 : RNA polymerase sigma factor SigA OS=Singulisphaera acidiphila (strain ATCC BAA-1392 / DSM 18658 / VKM B-2454 / MOB10) GN=sigA PE=3 SV=1: Sigma70_r1_1: Sigma70_r1_2: Sigma70_r2: Sigma70_r3: Sigma70_r4 [K03086]
* SOIL9_42540: sigma-70 factor : RNA polymerase, sigma 32 subunit, RpoH OS=Isosphaera pallida (strain ATCC 43644 / DSM 9630 / IS1B) GN=Isop_0433 PE=4 SV=1: Sigma70_r2: Sigma70_r4 [K03086]
* SOIL9_45590: rna polymerase sigma factor : RNA polymerase sigma factor OS=uncultured planctomycete GN=HGMM_F09D09C22 PE=3 SV=1: Sigma70_r1_2: Sigma70_r2: Sigma70_r3: Sigma70_r4 [K03086]
* SOIL9_50400: rna polymerase sigma factor : RNA polymerase sigma factor OS=uncultured planctomycete GN=HGMM_F09D09C22 PE=3 SV=1: Sigma70_r1_2: Sigma70_r2: Sigma70_r3: Sigma70_r4 [K03086]
* SOIL9_51090: rna polymerase sigma factor : RNA polymerase sigma factor OS=uncultured planctomycete GN=HGMM_F09D09C22 PE=3 SV=1: Sigma70_r1_2: Sigma70_r2: Sigma70_r3: Sigma70_r4 [K03086]
* SOIL9_83290: rna polymerase sigma70 : RNA polymerase sigma factor SigA OS=Pirellula staleyi (strain ATCC 27377 / DSM 6068 / ICPB 4128) GN=sigA PE=3 SV=1: Sigma70_r1_2: Sigma70_r2: Sigma70_r3: Sigma70_r4 [K03086]
* SOIL9_28250: rna sigma 54 : RNA polymerase sigma-54 factor OS=Singulisphaera acidiphila (strain ATCC BAA-1392 / DSM 18658 / VKM B-2454 / MOB10) GN=Sinac_1313 PE=4 SV=1: Sigma54_AID: Sigma54_CBD: Sigma54_DBD [K03092]
* SOIL9_13380: rna sigma 28 : RNA polymerase sigma factor for flagellar operon FliA OS=uncultured planctomycete GN=HGMM_F11F07C13 PE=4 SV=1: Sigma70_r2: Sigma70_r4_2 [K02405]
* SOIL9_67350: rna polymerase sigma70 : RNA polymerase sigma factor OS=Singulisphaera acidiphila (strain ATCC BAA-1392 / DSM 18658 / VKM B-2454 / MOB10) GN=Sinac_7408 PE=3 SV=1: Sigma70_r2: Sigma70_r3: Sigma70_r4 [K02405]
